EMBL GEMs Kordiimonas gwangyangensis DSM 19435 JCM 12864: Glutamate metabolism
Organism: Kordiimonas gwangyangensis DSM 19435 JCM 12864
4 reactions and 7 genes.
The model file names no subsystems; reactions are grouped by the subsystem or pathway that their identifiers have in BiGG, VMH, KEGG or MetaCyc, so a group may be only a fragment of its pathway.

- ATP + L-Glutamate + Ammonium -> ADP + L-Glutamine + H+ + Phosphate in the cytosol. Glutamine synthetase (EC 6.3.1.2), encoded by WP_020398860.1 or WP_020401068.1.
- L-Glutamine + H2O -> L-Glutamate + Ammonium in the cytosol. Glutaminase (EC 6.3.5.5), encoded by WP_020397968.1 or WP_020399230.1.
- L-Glutamate + H2O + NAD+ -> 2-Oxoglutarate + H+ + NADH + Ammonium in the cytosol. Glutamate dehydrogenase  NAD (EC 1.4.1.4), encoded by WP_020398698.1.
- 2-Oxoglutarate + L-Glutamine + H+ + NADPH -> 2 L-Glutamate + NADP+ in the cytosol. Glutamate synthase (NADPH) (EC 1.4.1.13), encoded by WP_020398481.1 and WP_020398482.1.